Hydrolases: glycosylases (EC 3.2) in the metabolic network seed_Seed93061_3 of Staphylococcus aureus (strain NCTC 8325 / PS 47)

- Arbutin 6-phosphate glucohydrolase (rxn03481): beta-D-glucose 6-phosphate + hydroquinone <=> arbutin 6-phosphate + H2O [cytoplasm]. Genes: peg.245. EC 3.2.1.86
- Salicin 6-phosphate glucohydrolase (rxn03482): beta-D-glucose 6-phosphate + salicyl alcohol <=> salicin-6-phosphate + H2O [cytoplasm]. Genes: peg.245. EC 3.2.1.86
- Raffinose fructohydrolase (rxn01737): raffinose + H2O <=> D-fructose + melibiose [cytoplasm]. Genes: peg.2141. EC 3.2.1.26
- Lactose 6-phosphate 6-phosphogalactohydrolase (rxn02332): alpha-D-galactose 6-phosphate + beta-D-glucose <=> lactose 6-phosphate + H2O [cytoplasm]. Genes: peg.2308. EC 3.2.1.85
- S-Adenosyl-L-homocysteine homocysteinylribohydrolase (rxn00143): S-adenosyl-L-homocysteine + H2O <=> S-(5-deoxy-D-ribos-5-yl)-L-homocysteine + adenine [cytoplasm]. Genes: peg.1717. EC 3.2.2.9
- Sucrose 6-phosphate fructohydrolase (rxn02760): D-glucose 6-phosphate + D-fructose <=> sucrose 6(F)-phosphate + H2O [cytoplasm]. Genes: peg.2141. EC 3.2.1.26
- 6-phospho-beta-glucosidase (rxn09992): D-glucose 6-phosphate + salicyl alcohol <=> salicin-6-phosphate + H2O [cytoplasm]. Genes: peg.245. EC 3.2.1.86
- Arbutin 6-phosphate glucohydrolase (rxn08025): D-glucose 6-phosphate + hydroquinone <=> arbutin 6-phosphate + H2O [cytoplasm]. Genes: peg.245. EC 3.2.1.86
- Methylthioadenosine methylthioribohydrolase (rxn01021): S-methyl-5'-thioadenosine + H2O <=> adenine + 5-(methylsulfanyl)-D-ribose [cytoplasm]. Genes: peg.1717. EC 3.2.2.9
- 6-phospho-beta-D-glucosyl-(1->4)-D-glucose 6-phosphoglucohydrolase (rxn00608): D-glucose 6-phosphate + D-glucose + 2 H(+) <=> 6-phospho-beta-D-glucosyl-(1->4)-beta-D-glucose + H2O [cytoplasm]. Genes: peg.245. EC 3.2.1.86
- Guanosine ribohydrolase (rxn01226): guanosine + H2O <=> D-ribose + guanine [cytoplasm]. Genes: peg.220. EC 3.2.2.1, 3.2.2.8
- Inosine ribohydrolase (rxn01299): inosine + H2O <=> D-ribose + hypoxanthine [cytoplasm]. Genes: peg.220. EC 3.2.2.1, 3.2.2.2, 3.2.2.8
- maltose glucohydrolase (rxn00022): 2 D-glucose <=> D-maltose + H2O [cytoplasm]. Genes: peg.1508. EC 3.2.1.20
- Xanthosine ribohydrolase (rxn01545): xanthosine + H2O <=> D-ribose + xanthine [cytoplasm]. Genes: peg.220. EC 3.2.2.1, 3.2.2.8
- Adenosine ribohydrolase (rxn00927): adenosine + H2O <=> D-ribose + adenine [cytoplasm]. Genes: peg.220. EC 3.2.2.1, 3.2.2.7, 3.2.2.8
- alpha,alpha-Trehalose-6-phosphate phosphoglucohydrolase (rxn00606): D-glucose 6-phosphate + D-glucose <=> alpha,alpha-trehalose 6-phosphate + H2O [cytoplasm]. Genes: peg.437. EC 3.2.1.93
